One subsystem of EMBL GEMs Kitasatospora azatica KCTC 9699, a genome-scale metabolic model of Kitasatospora azatica KCTC 9699: 10 reactions and 4 genes.
The model file names no subsystems; reactions are grouped by the subsystem or pathway that their identifiers have in BiGG, VMH, KEGG or MetaCyc, so a group may be only a fragment of its pathway.

- H2O + Two linked disacharide pentapeptide and tripeptide murein units (uncrosslinked, middle of chain) -> D-Alanine + Two linked disacharide tetrapeptide and tripeptide murein units (uncrosslinked, middle of chain) in the periplasm. Murein D,D-carboxypeptidase (murein5p3p) (periplasm) (EC 3.4.16.4), encoded by WP_083977384.1.
- 2 Undecaprenyl-diphospho-N-acetylmuramoyl-(N-acetylglucosamine)-L-ala-D-glu-meso-2,6-diaminopimeloyl-D-ala-D-ala [cytosol] -> 2 H+ [cytosol] + 2 Undecaprenyl diphosphate [cytosol] + Two linked disacharide pentapeptide murein units (uncrosslinked, middle of chain) [periplasm]. Murein polymerizing transglycosylase, encoded by WP_063774934.1 or WP_083977721.1.
- Two linked disacharide pentapeptide murein units (uncrosslinked, middle of chain) -> D-Alanine + Two disacharide linked murein units, pentapeptide crosslinked tetrapeptide (A2pm->D-ala) (middle of chain) in the periplasm. Murein crosslinking transpeptidase 1A:(A2pm->D-ala) (periplasm), encoded by WP_051970300.1.
- H2O + Two disacharide linked murein units, pentapeptide crosslinked tetrapeptide (A2pm->D-ala) (middle of chain) -> D-Alanine + Two disacharide linked murein units, tetrapeptide corsslinked tetrapeptide (A2pm->D-ala) (middle of chain) in the periplasm. Murein D,D-carboxypeptidase (murein5px4p) (periplasm) (EC 3.4.16.4), encoded by WP_083977384.1.
- Two linked disacharide pentapeptide murein units (uncrosslinked, middle of chain) -> D-Alanyl-D-alanine + Two disacharide linked murein units, pentapeptide corsslinked tripeptide (A2pm->A2pm) (middle of chain) in the periplasm. Murein crosslinking transpeptidase 1B:(A2pm->A2pm) (periplasm), encoded by WP_051970300.1.
- H2O + Two linked disacharide pentapeptide murein units (uncrosslinked, middle of chain) -> D-Alanine + Two linked disacharide pentapeptide and tetrapeptide murein units (uncrosslinked, middle of chain) in the periplasm. Murein D,D-carboxypeptidase (murein5p5p) (periplasm) (EC 3.4.16.4), encoded by WP_083977384.1.
- H2O + Two linked disacharide pentapeptide and tetrapeptide murein units (uncrosslinked, middle of chain) -> D-Alanine + Two linked disacharide tetrapeptide murein units (uncrosslinked, middle of chain) in the periplasm. Murein D,D-carboxypeptidase (murein5p4p) (periplasm) (EC 3.4.16.4), encoded by WP_083977384.1.
- Undecaprenyl-diphospho-N-acetylmuramoyl-(N-acetylglucosamine)-L-ala-D-glu-meso-2,6-diaminopimeloyl-D-ala-D-ala [cytosol] + Two linked disacharide pentapeptide murein units (uncrosslinked, middle of chain) [periplasm] -> H+ [cytosol] + Undecaprenyl diphosphate [cytosol] + Three linked disacharide pentapeptide murein units (uncrosslinked, middle of chain) [periplasm]. Murein polymerizing transglycosylase 2 (three linked units), no gene assigned.
- Three linked disacharide pentapeptide murein units (uncrosslinked, middle of chain) -> 2 D-Alanine + Three disacharide linked murein units (pentapeptide crosslinked tetrapeptide (A2pm->D-ala) tetrapeptide corsslinked tetrapeptide (A2pm->D-ala)) (middle of chain) in the periplasm. Murein crosslinking transpeptidase 1A:(A2pm->D-ala) (periplasm), encoded by WP_051970300.1.
- H2O + Three disacharide linked murein units (pentapeptide crosslinked tetrapeptide (A2pm->D-ala) tetrapeptide corsslinked tetrapeptide (A2pm->D-ala)) (middle of chain) -> D-Alanine + Three disacharide linked murein units (tetrapeptide crosslinked tetrapeptide (A2pm->D-ala) & tetrapeptide corsslinked tetrapeptide (A2pm->D-ala)) (middle of chain) in the periplasm. Murein D,D-carboxypeptidase (murein5px4px4p) (periplasm) (EC 3.4.16.4), encoded by WP_083977384.1.

Subsystem: Murein Biosynthesis